Urea cycle in Methyloversatilis universalis EHg5
Subsystem of AGORA2 Methyloversatilis universalis EHg5, a genome-scale metabolic model of Methyloversatilis universalis EHg5, version 2.01. It holds 8 reactions and 14 genes.
Reactions are grouped by the subsystem they have in other AGORA2 strains.

1. N-acetylglutamate synthase (ACGS), EC 2.3.1.1
   Acetyl-CoA + L-glutamate => N-acetyl-L-glutamate(2-) + CoA + H+  (cytoplasm)
   Genes: 999628.3.2715_19_1.peg or 999628.3.2715_19_1.peg or 999628.3.2894_1.peg
   MetaNetX MNXR30582

2. Acetylornithine deacetylase, reversible (ACODAr), EC 3.5.1.14, 3.5.1.16
   N(2)-acetyl-L-ornithine + H2O <=> Acetate + Ornithine  (cytoplasm)
   Genes: 999628.3.2469_8.peg
   MetaNetX MNXR30607

3. Glycine Amidinotransferase, Cytosolic (GLYAMDTRc), EC 2.1.4.1
   L-arginine + Glycine <=> guanidinoacetic acid + Ornithine  (cytoplasm)
   Genes: METUNV2_RS0116105 or WP_018230505.1
   MetaNetX MNXR100312

4. ornithine carbamoyltransferase (OCBT), EC 2.1.3.3
   Carbamoyl phosphate + Ornithine <=> L-citrulline + H+ + phosphate  (cytoplasm)
   Genes: 999628.3.2468_21.peg
   MetaNetX MNXR51003

5. Ornithine Decarboxylase (ORNDC), EC 4.1.1.17
   H+ + Ornithine => CO2 + Putrescine  (cytoplasm)
   Genes: METUNV2_RS0117500 or WP_018230652.1 or METUNV2_RS0116855 or METUNV2_RS0118150
   Rhea 22967; KEGG R00670; MetaNetX MNXR102209

6. Spermidine Synthase (SPMS), EC 2.5.1.16
   S-Adenosylmethioninamine + Putrescine => 5-Methylthioadenosine + H+ + Spermidine  (cytoplasm)
   Genes: WP_026187988.1 or METUNV2_RS0104855 or WP_018228371.1
   KEGG R01920; MetaNetX MNXR95860

7. N-acetyl-g-glutamyl-phosphate reductase (AGPR), EC 1.2.1.38
   2-acetamido-5-oxopentanoate + NADP+ + phosphate <=> N-acetyl-L-gamma-glutamyl phosphate(3-) + H+ + NADPH  (cytoplasm)
   Genes: 999628.3.3352_5.peg
   MetaNetX MNXR571

8. L-Glutamate 5-Semialdehyde Dehydratase (Spontaneous) (G5SADs)
   L-Glutamate 5-semialdehyde => 1-Pyrroline-5-carboxylate + H2O + H+  (cytoplasm)
   Rhea 28237; KEGG R03314; MetaNetX MNXR99897

Genes: 999628.3.2715_19_1.peg, 999628.3.2894_1.peg, 999628.3.2469_8.peg, 999628.3.3352_5.peg, METUNV2_RS0116105, WP_018230505.1, 999628.3.2468_21.peg, METUNV2_RS0117500, WP_018230652.1, METUNV2_RS0116855, METUNV2_RS0118150, WP_026187988.1, METUNV2_RS0104855, WP_018228371.1